RNA biosynthesis > transcriptional regulation > transcription factor (BBR/BPC)
Glycine max, MapMan bin assignment (MapMan store resource 533)

Identifier: 15.5.32
Parent bin: RNA biosynthesis > transcriptional regulation

Genes assigned to this bin (10):
GBP, LOC100783209, LOC100783502, LOC100784091, LOC100785547, LOC100791533, LOC100800718, LOC100809369, LOC100813103, LOC100814354
